Organism: Enterococcus phoeniculicola ATCC BAA-412. Proteins placed by automatic annotation (unreviewed entries).

Sub-pathway: S-methyl-5-thio-alpha-D-ribose 1-phosphate from S-methyl-5'-thioadenosine (hydrolase route)
Step 1 of 2: adenosylhomocysteine nucleosidase (EC 3.2.2.9); methylthioadenosine nucleosidase (EC 3.2.2.16). Genes: mtnN (UC3_02782, R3WKM6)
  S-methyl-5'-thioadenosine + H2O = 5-(methylsulfanyl)-D-ribose + adenine [RHEA:13617]
  S-adenosyl-L-homocysteine + H2O = S-(5-deoxy-D-ribos-5-yl)-L-homocysteine + adenine [RHEA:17805]
  5'-deoxyadenosine + H2O = 5-deoxy-D-ribose + adenine [RHEA:29859]

Pathway: L-methionine biosynthesis via salvage pathway (amino-acid biosynthesis) in Enterococcus phoeniculicola ATCC BAA-412.
